Coenzyme metabolism > chlorophyll metabolism > chlorophyll biosynthesis > de novo phytyl-diphosphate biosynthesis > geranylgeranyl reductase (CHLP)
Prasinoderma coloniale, MapMan bin assignment (PLAZA 5.0)

Identifier: 7.13.1.8.1
Parent bin: Coenzyme metabolism > chlorophyll metabolism > chlorophyll biosynthesis > de novo phytyl-diphosphate biosynthesis

Genes assigned to this bin (1):
- PRCOL_00004408
